CTP biosynthesis via de novo pathway in Actinotalea ferrariae CF5-4

Class: Pyrimidine metabolism. Proteins placed by automatic annotation (unreviewed entries).

Sub-pathway: UDP from UMP (UMPK route)
Step 1 of 1: UMP kinase (EC 2.7.4.22). Genes: pyrH (N866_13280, A0A021VT29)
  UMP + ATP = UDP + ADP [RHEA:24400]

Sub-pathway: CTP from UDP
Step 2 of 2: CTP synthase (glutamine hydrolyzing) (EC 6.3.4.2). Genes: pyrG (N866_01475, A0A021VQ91)
  UTP + L-glutamine + ATP + H2O = CTP + L-glutamate + ADP + phosphate + 2 H(+) [RHEA:26426]
  L-glutamine + H2O = L-glutamate + NH4(+) [RHEA:15889]
  UTP + NH4(+) + ATP = CTP + ADP + phosphate + 2 H(+) [RHEA:16597]
